Two-component system - Prevotella scopos
KEGG pathway pscj02020
Organism: Prevotella scopos (Prokaryotes > Bacteria > Bacteroidota > Prevotella)
Genes are placed on KEGG's reference pathway by orthology. The organism may not use every step.
Only part of this genome's gene assignments is listed here.
Class: Environmental Information Processing > Signal transduction

Two-component signal transduction systems enable bacteria to sense, respond, and adapt to changes in their environment or in their intracellular state. Each two-component system consists of a sensor protein-histidine kinase (HK) and a response regulator (RR). In the prototypical two-component pathway, the sensor HK phosphorylates its own conserved His residue in response to a signal(s) in the environment. Subsequently, the phosphoryl group of HK is transferred onto a specific Asp residue on the RR. The activated RR can then effect changes in cellular physiology, often by regulating gene expression. Two-component pathways thus often enable cells to sense and respond to stimuli by inducing changes in transcription.

Interactions and regulation (reference wiring, genes placed by orthology)
* Key: -> activation, -| inhibition, => induced expression, =| repressed expression, --- binding, -+- dissociation, ..> indirect effect, -/- lost interaction, ... state change.
* Orthophosphate is linked to J4856_01815 [phoR] (relation type not given)

Genes
* J4856_09165: cytochrome ubiquinol oxidase subunit I [K00425; EC 7.1.1.7]
* J4856_09170: cytochrome d ubiquinol oxidase subunit II [K00426; EC 7.1.1.7]
* J4856_07840: UDP-N-acetyl glucosamine 2-epimerase [K01791; EC 5.1.3.14]
* J4856_06385: glutamine synthetase III [K01915; EC 6.3.1.2]
* J4856_07955: glutamine synthetase [K01915; EC 6.3.1.2]
* dnaA (J4856_04750): chromosomal replication initiator protein [K02313]
* rpoN (J4856_12860): RNA polymerase sigma-54 factor [K03092]
* J4856_00115: serine protease [K04771; EC 3.4.21.107]
* J4856_08130: trypsin-like peptidase domain-containing protein [K04771; EC 3.4.21.107]
* J4856_01815: HAMP domain-containing histidine kinase [K07636; EC 2.7.13.3]
* J4856_05675: M15 family metallopeptidase [K08641; EC 3.4.13.22]
* J4856_08305: polysaccharide biosynthesis tyrosine autokinase [K16692; EC 2.7.10.3]
* J4856_09465: low molecular weight phosphotyrosine protein phosphatase [K25307; EC 3.1.3.48]
